Growth and developmental processes

Organism: Medicago truncatula
Source: Plant Reactome R-MTR-9030769; GO: developmental process (GO:0032502)

Inferred computationally, by protein orthology, from the curated rice pathway; names of forms and residue numbers follow that pathway's proteins.

Contains the pathways:
- Reproductive structure development
- Vegetative structure development

Participating genes (sub-pathways included) (193): LAX1, LOC112416804, LOC112421318, LOC11405306, LOC11405319, LOC11405395, LOC11405662, LOC11405937, LOC11406396, LOC11406478, LOC11406603, LOC11408024, LOC11408105, LOC11408229, LOC11408526, LOC11409518, LOC11409684, LOC11410403, LOC11410918, LOC11411177, LOC11412507, LOC11412612, LOC11413246, LOC11413484, LOC11413693, LOC11413708, LOC11413758, LOC11414526, LOC11414798, LOC11415137, LOC11415407, LOC11415434, LOC11416610, LOC11417144, LOC11417580, LOC11417941, LOC11417962, LOC11418475, LOC11418509, LOC11418697, LOC11418715, LOC11418902, LOC11419198, LOC11419844, LOC11420025, LOC11420236, LOC11420300, LOC11420330, LOC11420464, LOC11420758, LOC11420882, LOC11420997, LOC11421652, LOC11421702, LOC11422109, LOC11422215, LOC11422976, LOC11423151, LOC11423560, LOC11424262, LOC11424481, LOC11425747, LOC11425769, LOC11425778, LOC11426053, LOC11426573, LOC11426801, LOC11427002, LOC11427152, LOC11427173, LOC11427544, LOC11427675, LOC11429111, LOC11430038, LOC11430462, LOC11430503, LOC11430800, LOC11431513, LOC11431922, LOC11432380, LOC11432564, LOC11432900, LOC11432930, LOC11433115, LOC11433445, LOC11433601, LOC11433686, LOC11434068, LOC11434284, LOC11434402, LOC11434564, LOC11434607, LOC11434670, LOC11434768, LOC11434778, LOC11435115, LOC11435177, LOC11435335, LOC11435547, LOC11436173, LOC11436552, LOC11436805, LOC11437792, LOC11438830, LOC11439423, LOC11443131, LOC11443421, LOC11443783, LOC11444093, LOC11445217, LOC11445417, LOC11445471, LOC11445778, LOC11446238, LOC11446412, LOC11446720, LOC11446854, LOC11446940, LOC120579629, LOC25479294, LOC25480430, LOC25480542, LOC25482044, LOC25482106, LOC25482193, LOC25482498, LOC25482657, LOC25482881, LOC25483583, LOC25483697, LOC25484001, LOC25484206, LOC25484575, LOC25484639, LOC25484741, LOC25484780, LOC25484818, LOC25485433, LOC25485821, LOC25485989, LOC25486118, LOC25486162, LOC25486432, LOC25486537, LOC25487893, LOC25488050, LOC25488573, LOC25488992, LOC25489298, LOC25490207, LOC25490305, LOC25490555, LOC25492440, LOC25492655, LOC25492724, LOC25493014, LOC25493036, LOC25493074, LOC25493390, LOC25493635, LOC25493657, LOC25493922, LOC25494205, LOC25495704, LOC25496433, LOC25497379, LOC25497637, LOC25498520, LOC25499096, LOC25499560, LOC25499589, LOC25499695, LOC25500381, LOC25500415, LOC25500617, LOC25500666, LOC25500744, LOC25501691, gene12264, gene12366, gene18724, gene19965, gene22566, gene24969, gene2991, gene43192, gene43193, gene48908, gene48914, gene50790, gene5181, gene5182, gene8922